FAD biosynthesis in Shimia haliotis

Class: Cofactor biosynthesis. Proteins placed by automatic annotation (unreviewed entries).

Sub-pathway: FAD from FMN
Step 1 of 1: FAD synthase (EC 2.7.7.2); riboflavin kinase (EC 2.7.1.26). Genes: SAMN04488036_11184 (A0A1I4H987)
  FMN + ATP + H(+) = FAD + diphosphate [RHEA:17237]
  riboflavin + ATP = FMN + ADP + H(+) [RHEA:14357]
